UDP-N-acetyl-alpha-D-glucosamine biosynthesis in Methylobacterium soli

Class: Nucleotide-sugar biosynthesis. Proteins placed by automatic annotation (unreviewed entries).

Sub-pathway: UDP-N-acetyl-alpha-D-glucosamine from N-acetyl-alpha-D-glucosamine 1-phosphate
Step 1 of 1: UDP-N-acetylglucosamine diphosphorylase (EC 2.7.7.23); glucosamine-1-phosphate N-acetyltransferase (EC 2.3.1.157). Genes: glmU (F6X53_23965, A0A6L3SRV3)
  N-acetyl-alpha-D-glucosamine 1-phosphate + UTP + H(+) = UDP-N-acetyl-alpha-D-glucosamine + diphosphate [RHEA:13509]
  alpha-D-glucosamine 1-phosphate + acetyl-CoA = N-acetyl-alpha-D-glucosamine 1-phosphate + CoA + H(+) [RHEA:13725]
